One subsystem of 16bestgem Pythium ultimum, a genome-scale metabolic model of Globisporangium ultimum: 19 reactions and 51 genes.

1. 3-oxo-meristoyl-[acyl-carrier protein] reductase
   a 3-oxotetradecanoyl-[acp] + NADPH + H+ -> a (3R)-3-hydroxytetradecanoyl-[acp] + NADP+  (cytosol)
   Genes: (PYU1_T004847) or (PYU1_T004188) or (PYU1_T014891) or (PYU1_T008596 and PYU1_T008598 and PYU1_T008597) or (PYU1_T002328 and PYU1_T004492 and PYU1_T008355)

2. trans tetradec-2-enoyl-[acp] reductase
   a (2E)-tetradec-2-enoyl-[acp] + NADH + H+ -> a myristoyl-[acp] + NAD+  (cytosol)
   Genes: (PYU1_T000479) or (PYU1_T012418) or (PYU1_T012420) or (PYU1_T001480)

3. 3-oxo-palmitoyl-[acyl-carrier protein] synthase
   a myristoyl-[acp] + a malonyl-[acp] + H+ -> a 3-oxohexadecanoyl-[acp] + CO2 + a soluble [acyl-carrier protein]  (cytosol)
   Genes: (PYU1_T004024) or (PYU1_T013614)

4. 3-oxo-palmitoyl-[acyl-carrier protein] reductase
   a 3-oxohexadecanoyl-[acp] + NADPH + H+ -> a (3R)-3-hydroxyhexadecanoyl-[acp] + NADP+  (cytosol)
   Genes: (PYU1_T004847) or (PYU1_T004188) or (PYU1_T002328 and PYU1_T004492 and PYU1_T008355) or (PYU1_T014891)

5. trans hexadecenoyl-[acp] reductase
   a (2E)-hexadec-2-enoyl-[acp] + NADH + H+ -> a palmitoyl-[acp] + NAD+  (cytosol)
   Genes: (PYU1_T000479) or (PYU1_T012420) or (PYU1_T001480) or (PYU1_T012418)

6. 3-oxo-stearoyl-[acyl-carrier protein] synthase
   a palmitoyl-[acp] + a malonyl-[acp] + H+ -> a 3-oxooctadecanoyl-[acp] + CO2 + a soluble [acyl-carrier protein]  (cytosol)
   Genes: PYU1_T004024

7. 3-oxo-stearoyl-[acyl-carrier protein] reductase
   H+ + a 3-oxooctadecanoyl-[acp] + NADPH -> a (3R)-3-hydroxyoctadecanoyl-[acp] + NADP+  (cytosol)
   Genes: (PYU1_T004188) or (PYU1_T004847) or (PYU1_T002328 and PYU1_T004492 and PYU1_T008355) or (PYU1_T014891)

8. 6-O-mycolyl-trehalose-6-phosphatase
   6-O-α-mycolyl-trehalose 6-phosphate + H2O -> α, α'-trehalose 6-α-mycolate + phosphate  (cytosol)
   Genes: (PYU1_T001112) or (PYU1_T010299) or (PYU1_T000216) or (PYU1_T008562 and PYU1_T001225 and PYU1_T005863 and PYU1_T005864 and PYU1_T001226) or (PYU1_T006011) or (PYU1_T000005) or (PYU1_T004686 and PYU1_T004687) or (PYU1_T008631 and PYU1_T006011) or (PYU1_T005863) or (PYU1_T006016) or (PYU1_T004686) or (PYU1_T008562) or (PYU1_T001226 and PYU1_T001225) or (PYU1_T010232 and PYU1_T010229 and PYU1_T010228 and PYU1_T010227 and PYU1_T008099)

9. 6-O-cis-methoxy-mycolyl-trehalose-6-phosphatase
   6-O-cis-methoxy-mycolyl-trehalose 6-phosphate + H2O -> trehalose-cis-methoxy-mono-mycolate + phosphate  (cytosol)
   Genes: (PYU1_T010299) or (PYU1_T008562 and PYU1_T001225 and PYU1_T005863 and PYU1_T005864 and PYU1_T001226) or (PYU1_T000005) or (PYU1_T004686 and PYU1_T004687) or (PYU1_T000216) or (PYU1_T001112) or (PYU1_T006011) or (PYU1_T008631 and PYU1_T006011) or (PYU1_T005863) or (PYU1_T006016) or (PYU1_T004686) or (PYU1_T008562) or (PYU1_T001226 and PYU1_T001225) or (PYU1_T010232 and PYU1_T010229 and PYU1_T010228 and PYU1_T010227 and PYU1_T008099)

10. 6-O-trans-methoxy-mycolyl-trehalose-6-phosphatase
   6-O-trans-methoxy-mycolyl-trehalose 6-phosphate + H2O -> trehalose-trans-methoxy-mono-mycolate + phosphate  (cytosol)
   Genes: (PYU1_T010299) or (PYU1_T008562 and PYU1_T001225 and PYU1_T005863 and PYU1_T005864 and PYU1_T001226) or (PYU1_T000005) or (PYU1_T004686 and PYU1_T004687) or (PYU1_T000216) or (PYU1_T001112) or (PYU1_T006011) or (PYU1_T008631 and PYU1_T006011) or (PYU1_T005863) or (PYU1_T006016) or (PYU1_T004686) or (PYU1_T008562) or (PYU1_T001226 and PYU1_T001225) or (PYU1_T010232 and PYU1_T010229 and PYU1_T010228 and PYU1_T010227 and PYU1_T008099)

11. 6-O-cis-keto-mycolyl-trehalose-6-phosphatase
   6-O-cis-keto-mycolyl-trehalose 6-phosphate + H2O -> trehalose-cis-keto-mono-mycolate + phosphate  (cytosol)
   Genes: (PYU1_T000005) or (PYU1_T001112) or (PYU1_T010299) or (PYU1_T006011) or (PYU1_T000216) or (PYU1_T004686 and PYU1_T004687) or (PYU1_T008562 and PYU1_T001225 and PYU1_T005863 and PYU1_T005864 and PYU1_T001226) or (PYU1_T005863) or (PYU1_T006016) or (PYU1_T004686) or (PYU1_T008562) or (PYU1_T001226 and PYU1_T001225) or (PYU1_T010232 and PYU1_T010229 and PYU1_T010228 and PYU1_T010227 and PYU1_T008099) or (PYU1_T008631 and PYU1_T006011)

12. 6-O-trans-keto-mycolyl-trehalose-6-phosphatase
   6-O-trans-keto-mycolyl-trehalose 6-phosphate + H2O -> trehalose-trans-keto-mono-mycolate + phosphate  (cytosol)
   Genes: (PYU1_T008562 and PYU1_T001225 and PYU1_T005863 and PYU1_T005864 and PYU1_T001226) or (PYU1_T010299) or (PYU1_T001112) or (PYU1_T000216) or (PYU1_T006011) or (PYU1_T000005) or (PYU1_T004686 and PYU1_T004687) or (PYU1_T008631 and PYU1_T006011) or (PYU1_T005863) or (PYU1_T006016) or (PYU1_T004686) or (PYU1_T008562) or (PYU1_T001226 and PYU1_T001225) or (PYU1_T010232 and PYU1_T010229 and PYU1_T010228 and PYU1_T010227 and PYU1_T008099)

13. cis-cyclopropane-Δ19-37-hydroxy-38-methyl-C57:1-[acp] synthase
   S-adenosyl-L-methionine + a cis-delta19-37-methoxy-38-methyl-C57:1-[acp] -> a cis-methoxy-C59-meroacyl-[acp] + S-adenosyl-L-homocysteine + H+  (cytosol)
   Genes: (PYU1_T009035) or (PYU1_T004723 and PYU1_T004721)

14. cis-Δ21-39-hydroxy-40-methyl-C59:1-[acp] reductase
   S-adenosyl-L-methionine + a cis-delta21-39-oxo-40-methyl-C59:1-[acp] -> a cis-keto-C60-meroacyl-[acp] + S-adenosyl-L-homocysteine + H+  (cytosol)
   Genes: (PYU1_T009035) or (PYU1_T004723 and PYU1_T004721)

15. cerotoyl-CoA carboxylase
   ATP + cerotoyl-CoA + hydrogencarbonate -> 2-carboxycerotoyl-CoA + ADP + phosphate + H+  (cytosol)
   Genes: (PYU1_T006391) or (PYU1_T004323) or (PYU1_T012900) or (PYU1_T011051) or (PYU1_T014873) or (PYU1_T009261 and PYU1_T009278 and PYU1_T009279 and PYU1_T013942) or (PYU1_T006391 and PYU1_T007465) or (PYU1_T013942) or (PYU1_T009278 and PYU1_T009279 and PYU1_T009261) or (PYU1_T004325) or (PYU1_T006867)

16. fatty-acyl-CoA synthase
   a palmitoyl-[acp domain within a fatty acid synthase] + malonyl-CoA + H+ -> a 3-oxooctadecanoyl-[acp domain within a fatty acid synthase] + CO2 + CoA  (cytosol)
   Genes: (PYU1_T003447) or (PYU1_T012498)

17. fatty-acyl-CoA synthase
   a 3-oxooctadecanoyl-[acp domain within a fatty acid synthase] + NADPH + H+ -> a (3R)-3-hydroxyoctadecanoyl-[acp domain within a fatty acid synthase] + NADP+  (cytosol)
   Genes: (PYU1_T003447) or (PYU1_T012498)

18. fatty-acyl-CoA synthase
   a (3R)-3-hydroxyoctadecanoyl-[acp domain within a fatty acid synthase] -> a (2E)-octadec-2-enoyl-[acp domain within a fatty acid synthase] + H2O  (cytosol)
   Genes: (PYU1_T003447) or (PYU1_T012498)

19. fatty-acyl-CoA synthase
   a (2E)-octadec-2-enoyl-[acp domain within a fatty acid synthase] + NADPH + H+ -> a stearoyl-[acp domain within a fatty acid synthase] + NADP+  (cytosol)
   Genes: (PYU1_T003447) or (PYU1_T012498)

Subsystem: mycolate biosynthesis